Protoporphyrin-IX biosynthesis in Halomonas nitroreducens

Class: Porphyrin-containing compound metabolism. Proteins placed by automatic annotation (unreviewed entries).

Sub-pathway: 5-aminolevulinate from L-glutamyl-tRNA(Glu)
Step 1 of 2: glutamyl-tRNA reductase (EC 1.2.1.70). Genes: hemA (EKG36_12115, A0A3S0K2F0)
  (S)-4-amino-5-oxopentanoate + tRNA(Glu) + NADP(+) = L-glutamyl-tRNA(Glu) + NADPH + H(+) [RHEA:12344]
Step 2 of 2: glutamate-1-semialdehyde 2,1-aminomutase (EC 5.4.3.8). Genes: hemL (EKG36_06070, A0A431V6W4)
  (S)-4-amino-5-oxopentanoate = 5-aminolevulinate [RHEA:14265]

Sub-pathway: coproporphyrinogen-III from 5-aminolevulinate
Step 1 of 4: porphobilinogen synthase (EC 4.2.1.24). Genes: hemB (EKG36_10920, A0A431V2S3)
  2 5-aminolevulinate = porphobilinogen + 2 H2O + H(+) [RHEA:24064]
Step 2 of 4: hydroxymethylbilane synthase (EC 2.5.1.61). Genes: hemC (EKG36_05390, A0A3S0JXU1)
  4 porphobilinogen + H2O = hydroxymethylbilane + 4 NH4(+) [RHEA:13185]
Step 3 of 4: uroporphyrinogen-III synthase (EC 4.2.1.75). Genes: EKG36_05385 (A0A431V5B7)
  hydroxymethylbilane = uroporphyrinogen III + H2O [RHEA:18965]
Step 4 of 4: uroporphyrinogen decarboxylase (EC 4.1.1.37). Genes: hemE (EKG36_05720, A0A3S0JZ20)
  uroporphyrinogen III + 4 H(+) = coproporphyrinogen III + 4 CO2 [RHEA:19865]

Sub-pathway: protoporphyrinogen-IX from coproporphyrinogen-III (AdoMet route)
Step 1 of 1: coproporphyrinogen dehydrogenase (EC 1.3.98.3). Genes: hemN (EKG36_09120, A0A3S0JWW2)
  coproporphyrinogen III + 2 S-adenosyl-L-methionine = protoporphyrinogen IX + 2 5'-deoxyadenosine + 2 L-methionine + 2 CO2 [RHEA:15425]

Sub-pathway: protoporphyrinogen-IX from coproporphyrinogen-III (O2 route)
Step 1 of 1: coproporphyrinogen oxidase (EC 1.3.3.3). Genes: hemF (EKG36_13445, A0A3S0JWT9)
  coproporphyrinogen III + O2 + 2 H(+) = protoporphyrinogen IX + 2 CO2 + 2 H2O [RHEA:18257]

Sub-pathway: protoporphyrin-IX from protoporphyrinogen-IX
Step 1 of 1. Genes: hemJ (EKG36_06080, A0A3S0JY00)
  protoporphyrinogen IX + 3 A = protoporphyrin IX + 3 AH2 [RHEA:62000]
